One subsystem of AGORA2 Streptococcus salivarius DSM 20560, a genome-scale metabolic model of Streptococcus salivarius DSM 20560, version 2.01: 11 reactions and 7 genes.

reaction | equation | compartment | EC | gene rule | PMID
DCMP Deaminase | dCMP + H2O + H+ ⇌ dUMP + Ammonium | cytosol | 3.5.4.12 | BUB10_RS03175 | -
5-Nucleotidase (dUMP) | dUMP + H2O → Deoxyuridine + phosphate | cytosol | 3.1.3.5, 3.1.3.89 | BUB10_RS01600 | -
DUTP Diphosphatase | dUTP + H2O → dUMP + H+ + Diphosphate | cytosol | 3.6.1.-, 3.6.1.23, 3.6.1.9 | BUB10_RS07355 | -
5-Nucleotidase (UMP) | H2O + UMP → phosphate + Uridine | cytosol | 3.1.3.5 | BUB10_RS01600 | -
Pyrimidine-Nucleoside Phosphorylase (Uracil) | phosphate + Uridine ⇌ alpha-D-Ribose 1-phosphate + uracil | cytosol | 2.4.2.2, 2.4.2.3 | BUB10_RS01070 or (BUB10_RS01515 or BUB10_RS05940) | -
pyrimidine nucleoside phosphorylase cytosine | cytosine + alpha-D-Ribose 1-phosphate ⇌ Cytidine + phosphate | cytosol | 2.4.2.2 | BUB10_RS01070 | -
Cytidine Deaminase | Cytidine + H2O + H+ → Ammonium + Uridine | cytosol | 3.5.4.5 | BUB10_RS01080 | -
5-Nucleotidase (dCMP) | dCMP + H2O → Deoxycytidine + phosphate | cytosol | 3.1.3.5, 3.1.3.89 | BUB10_RS01600 | -
Deoxycytidine Deaminase | Deoxycytidine + H2O + H+ → Deoxyuridine + Ammonium | cytosol | 3.5.4.5 | BUB10_RS01080 | -
5-Nucleotidase (CMP) | CMP + H2O → Cytidine + phosphate | cytosol | 3.1.3.5, 3.1.3.91 | BUB10_RS01600 | -
5-Nucleotidase (dTMP) | dTMP + H2O → phosphate + Thymidine | cytosol | 3.1.3.35, 3.1.3.5, 3.1.3.89 | BUB10_RS01600 | -

Genes: BUB10_RS01080, BUB10_RS03175, BUB10_RS07355, BUB10_RS01600, BUB10_RS01070, BUB10_RS01515, BUB10_RS05940

Subsystem: Pyrimidine catabolism